MapMan bin: External stimuli response > light
Species: Salvia bowleyana
Database: MapMan bin assignment (PLAZA 5.0)
Identifier: 26.1
Parent bin: External stimuli response
Child terms with annotated genes: External stimuli response > light > red/far red light (8); External stimuli response > light > UV-A/blue light (31); External stimuli response > light > UV-B light (5)

External stimuli response > light > red/far red light (8):
- SalBow2G1826
- SalBow3G0280
- SalBow4G0394
- SalBow4G0827
- SalBow7G2520
- SalBow7G2643
- SalBow7G2772
- SalBow8G3076

External stimuli response > light > UV-A/blue light (31):
SalBow1G1429, SalBow1G6554, SalBow2G0560, SalBow2G1004, SalBow2G1177, SalBow2G1620, SalBow2G1871, SalBow2G2083, SalBow2G2310, SalBow2G2320, SalBow2G2408, SalBow2G2612, SalBow2G3214, SalBow3G0668, SalBow3G2698, SalBow3G4581, SalBow4G1096, SalBow5G0041, SalBow5G3890, SalBow6G1989, SalBow6G2031, SalBow6G2117, SalBow6G3936, SalBow6G4460, SalBow6G6384,
SalBow7G1715, SalBow7G2315, SalBow7G4240, SalBow8G0298, SalBow8G1166, SalBow8G1604

External stimuli response > light > UV-B light (5):
- SalBow4G1597
- SalBow4G1537
- SalBow2G2597
- SalBow1G4423
- SalBow1G5355
